L-alanine degradation via transaminase pathway in Drosophila simulans

Class: Amino-acid degradation. Proteins placed by automatic annotation (unreviewed entries).

Sub-pathway: pyruvate from L-alanine
Step 1 of 1: alanine transaminase (EC 2.6.1.2). Genes: Dsim\GD11952 (Dsim_GD11952, B4NTK2), Dsim\GD17120 (Dsim_GD17120, B4R4B9)
  L-alanine + 2-oxoglutarate = pyruvate + L-glutamate [RHEA:19453]
